Polyprenyl Metabolism in Loktanella soesokkakensis CECT 8367
Subsystem of EMBL GEMs Loktanella soesokkakensis CECT 8367, a genome-scale metabolic model of Loktanella soesokkakensis CECT 8367. It holds 5 reactions and 2 genes.
The model file names no subsystems; reactions are grouped by the subsystem or pathway that their identifiers have in BiGG, VMH, KEGG or MetaCyc, so a group may be only a fragment of its pathway.

reaction | equation | compartment | EC | gene rule | PMID
DCPDPS | Farnesyl diphosphate + 7 Isopentenyl diphosphate → 7 Diphosphate + (E,E,E,E,E,E,E,Z,Z) Decaprenyl diphosphate | cytosol | - | - | -
UDPDPS2 | Isopentenyl diphosphate + (E,E,E,E,E,E,E,Z,Z) Decaprenyl diphosphate → Diphosphate + Undecaprenyl diphosphate | cytosol | - | uppS [WP_085896658_1] | -
DPPS: Decaprenyl synthase | Farnesyl diphosphate + 7 Isopentenyl diphosphate → 7 Diphosphate + All trans Decaprenyl diphosphate | cytosol | 2.5.1.91 | uppS [WP_085896658_1] | -
UDPDPS: Undecaprenyl-diphosphate synthase | Isopentenyl diphosphate + All trans Decaprenyl diphosphate → Diphosphate + Undecaprenyl diphosphate | cytosol | - | uppS [WP_085896658_1] | -
MECDPDH: 2C-methyl-D-erythritol 2,4 cyclodiphosphate dehydratase | 2-C-methyl-D-erythritol 2,4-cyclodiphosphate + H+ → 1-hydroxy-2-methyl-2-(E)-butenyl 4-diphosphate + H2O | cytosol | - | ispG [WP_085895711_1] | -

Genes: uppS, ispG